External stimuli response > salinity
Triticum turgidum, MapMan bin assignment (PLAZA 5.0)

Identifier: 26.6
Parent bin: External stimuli response
Child terms with annotated genes: External stimuli response > salinity > SOS (Salt Overly Sensitive) signalling pathway (20); External stimuli response > salinity > gibberellin-abscisic acid signalling pathways crosstalk (4)

External stimuli response > salinity > SOS (Salt Overly Sensitive) signalling pathway (20):
TRITD1Av1G165570, TRITD1Bv1G009130, TRITD1Bv1G162230, TRITD1Bv1G189370, TRITD2Av1G037750, TRITD3Av1G001360, TRITD3Av1G013810, TRITD3Av1G121900, TRITD3Av1G132180, TRITD3Av1G223860, TRITD3Bv1G005720, TRITD3Bv1G017060, TRITD3Bv1G121400, TRITD3Bv1G190960, TRITD3Bv1G203060, TRITD5Av1G026900, TRITD5Bv1G027610, TRITD7Av1G204030, TRITD7Av1G214190, TRITD7Bv1G229860

External stimuli response > salinity > gibberellin-abscisic acid signalling pathways crosstalk (4):
Rht-A, TRITD3Bv1G136440, TRITD4Bv1G012280, TRITD5Bv1G144330
